A KEGG organism pathway
Organism: Paenisporosarcina antarctica (Prokaryotes > Bacteria > Bacilli > Paenisporosarcina)
The steps and any description are KEGG's general ones. This genome's genes are matched to them by orthology.

## Reaction sequence 1
1. 5-Phospho-alpha-D-ribose 1-diphosphate <=> 1-(5-Phospho-D-ribosyl)-ATP. 1-(5-Phospho-D-ribosyl)-ATP + Diphosphate <=> ATP + 5-Phospho-alpha-D-ribose 1-diphosphate (R01071, EC 2.4.2.17). Catalysed by ATP phosphoribosyltransferase: E2636_04745; ATP phosphoribosyltransferase regulatory subunit: E2636_04740.
2. 1-(5-Phospho-D-ribosyl)-ATP => Phosphoribosyl-AMP. 1-(5-Phospho-D-ribosyl)-ATP + H2O <=> Phosphoribosyl-AMP + Diphosphate (R04035, EC 3.6.1.31). Catalysed by phosphoribosyl-AMP cyclohydrolase / phosphoribosyl-ATP pyrophosphohydrolase: E2636_04775.
3. Phosphoribosyl-AMP => 5-(5-Phospho-D-ribosylaminoformimino)-1-(5-phosphoribosyl)-imidazole-4-carboxamide. Phosphoribosyl-AMP + H2O <=> 5-(5-Phospho-D-ribosylaminoformimino)-1-(5-phosphoribosyl)-imidazole-4-carboxamide (R04037, EC 3.5.4.19). Catalysed by phosphoribosyl-AMP cyclohydrolase / phosphoribosyl-ATP pyrophosphohydrolase: E2636_04775.
4. 5-(5-Phospho-D-ribosylaminoformimino)-1-(5-phosphoribosyl)-imidazole-4-carboxamide <=> N-(5'-Phospho-D-1'-ribulosylformimino)-5-amino-1-(5''-phospho-D-ribosyl)-4-imidazolecarboxamide (R04640, EC 5.3.1.16). Catalysed by phosphoribosylformimino-5-aminoimidazole carboxamide ribotide isomerase: hisA (E2636_04765).
5. N-(5'-Phospho-D-1'-ribulosylformimino)-5-amino-1-(5''-phospho-D-ribosyl)-4-imidazolecarboxamide => D-erythro-1-(Imidazol-4-yl)glycerol 3-phosphate. N-(5'-Phospho-D-1'-ribulosylformimino)-5-amino-1-(5''-phospho-D-ribosyl)-4-imidazolecarboxamide + L-Glutamine <=> D-erythro-1-(Imidazol-4-yl)glycerol 3-phosphate + 1-(5'-Phosphoribosyl)-5-amino-4-imidazolecarboxamide + L-Glutamate (R04558, EC 4.3.2.10). Catalysed by imidazole glycerol-phosphate synthase subunit HisF: hisF (E2636_04770); imidazole glycerol-phosphate synthase subunit HisH: hisH (E2636_04760).
6. D-erythro-1-(Imidazol-4-yl)glycerol 3-phosphate => 3-(Imidazol-4-yl)-2-oxopropyl phosphate. D-erythro-1-(Imidazol-4-yl)glycerol 3-phosphate <=> 3-(Imidazol-4-yl)-2-oxopropyl phosphate + H2O (R03457, EC 4.2.1.19). Catalysed by imidazoleglycerol-phosphate dehydratase: hisB (E2636_04755).
7. 3-(Imidazol-4-yl)-2-oxopropyl phosphate <=> L-Histidinol phosphate. L-Histidinol phosphate + 2-Oxoglutarate <=> 3-(Imidazol-4-yl)-2-oxopropyl phosphate + L-Glutamate (R03243, EC 2.6.1.9). Catalysed by histidinol-phosphate aminotransferase: E2636_09405.
8. L-Histidinol phosphate => L-Histidinol. L-Histidinol phosphate + H2O <=> L-Histidinol + Orthophosphate (R03013, EC 3.1.3.15). Catalysed by histidinol-phosphatase (PHP family): hisJ (E2636_05745).
9. L-Histidinol => L-Histidinal. L-Histidinol + NAD+ <=> L-Histidinal + NADH + H+ (R03012, EC 1.1.1.23). Catalysed by histidinol dehydrogenase: hisD (E2636_04750).
10. L-Histidinal => L-Histidine. L-Histidinal + H2O + NAD+ <=> L-Histidine + NADH + H+ (R01163, EC 1.1.1.23). Catalysed by histidinol dehydrogenase: hisD.

## Reaction sequence 2 (genes listed for only part of it)
1. L-Histidine => Urocanate. L-Histidine <=> Urocanate + Ammonia (R01168, EC 4.3.1.3). Catalysed by histidine ammonia-lyase: hutH (E2636_03240), hutH (E2636_04915).
2. Urocanate => 4-Imidazolone-5-propanoate. 4-Imidazolone-5-propanoate <=> Urocanate + H2O (R02914, EC 4.2.1.49). Catalysed by urocanate hydratase: hutU (E2636_00600), hutU (E2636_03245), hutU (E2636_03255).
3. 4-Imidazolone-5-propanoate => N-Formimino-L-glutamate. 4-Imidazolone-5-propanoate + H2O <=> N-Formimino-L-glutamate (R02288, EC 3.5.2.7). Catalysed by imidazolonepropionase: E2636_00605.
4. N-Formimino-L-glutamate => N-Formyl-L-glutamate. Reaction R02286. No gene is listed for this step.
5. N-Formyl-L-glutamate => L-Glutamate. Reaction R00525. No gene is listed for this step.
  Alternative to steps 4-5: N-Formimino-L-glutamate => L-Glutamate. N-Formimino-L-glutamate + H2O <=> L-Glutamate + Formamide (R02285, EC 3.5.3.8). Catalysed by formiminoglutamase: E2636_00610.

## Further reactions
  Imidazole-4-acetaldehyde => Imidazole-4-acetate. Imidazole-4-acetaldehyde + NAD+ + H2O <=> Imidazole-4-acetate + NADH + H+ (R04065, EC 1.2.1.3). Catalysed by aldehyde dehydrogenase (NAD+): E2636_08240, E2636_11065.

This pathway is Histidine metabolism - Paenisporosarcina antarctica.
KEGG pathway panc00340
Class: Metabolism > Amino acid metabolism

## Modules complete in this genome
  Histidine biosynthesis, PRPP => histidine (M00026)
  Histidine degradation, histidine => N-formiminoglutamate => glutamate (M00045)
